A KEGG organism pathway
Organism: Dyella thailandensis (Prokaryotes > Bacteria > other Gammaproteobacteria > Dyella)
Derived from the reference map by orthology, which does not show that the pathway is active here.
Only part of this genome's gene assignments is listed here.

[Reactions]
- D-Glyceraldehyde 3-phosphate <=> 3-Phospho-D-glyceroyl phosphate. D-Glyceraldehyde 3-phosphate + Orthophosphate + NAD+ <=> 3-Phospho-D-glyceroyl phosphate + NADH + H+ (R01061, EC 1.2.1.12). Catalysed by glyceraldehyde 3-phosphate dehydrogenase (phosphorylating): gap (ACQVBX_17730).
- 3-Phospho-D-glycerate <=> 2-Phospho-D-glycerate. 2-Phospho-D-glycerate <=> 3-Phospho-D-glycerate (R01518, EC 5.4.2.11). Catalysed by 2,3-bisphosphoglycerate-dependent phosphoglycerate mutase: gpmA (ACQVBX_13885).
- Phosphoenolpyruvate => Pyruvate. ATP + Pyruvate <=> ADP + Phosphoenolpyruvate (R00200, EC 2.7.1.40). Catalysed by pyruvate kinase: pyk (ACQVBX_17740).
- Acetate => Acetyl-CoA. ATP + Acetate + CoA <=> AMP + Diphosphate + Acetyl-CoA (R00235, EC 6.2.1.1). Catalysed by acetyl-CoA synthetase: acs (ACQVBX_14950).
- D-Glucose 1-phosphate <=> alpha-D-Glucose 6-phosphate (R00959, EC 5.4.2.2). Catalysed by phosphoglucomutase: pgm (ACQVBX_01350).

This pathway is Glycolysis / Gluconeogenesis - Dyella thailandensis.
KEGG pathway dtd00010
Class: Metabolism > Carbohydrate metabolism
